Organism: Triticum timopheevii subsp. timopheevii

Inferred computationally, by protein orthology, from the curated rice pathway; names of forms and residue numbers follow that pathway's proteins.

Steps, following the curated links (steps without a link are placed after those that make their inputs):

Step 1. Conversion of HPP to HGTA
Inputs: HPP + O2
Outputs: CO2 + HGTA
Takes place in: cytosol
Catalyst: Homologues of 4-hydroxylphenyl pyruvate dehydrogenase/glyoxalase family protein, 4-hydroxyphenylpyruvate dioxygenase activity (EC 1.13.11.27)
Where:
  HPP = 3-(4-hydroxyphenyl)pyruvate
  HGTA = homogentisate
  Homologues of 4-hydroxylphenyl pyruvate dehydrogenase/glyoxalase family protein = any of Tritim_EIv0.3_0003800, Tritim_EIv0.3_1297970, Tritim_EIv0.3_0001670, Tritim_EIv0.3_0105580, Tritim_EIv0.3_0002990
Follows, from another pathway: Tyrosine aminotransferase
Followed by: step 2
Leads on, in another pathway, to: Homogentisate 1,2-dioxygenase

Step 2. Conversion of HGTA to MPBQ
Inputs: HGTA [chloroplast stroma] + phytyl-PP [chloroplast stroma]
Outputs: 2-methyl-6-phytyl-1,4-benzoquinone [chloroplast stroma] + CO2 [chloroplast] + PPi [chloroplast]
Catalyst: Tritim_EIv0.3_1479270 [chloroplast inner membrane], homogentisate phytyltransferase activity (EC 2.5.1.115)
Where:
  phytyl-PP = (E)-3,7,11,15-tetramethylhexadec-2-en-1-yl diphosphate
  2-methyl-6-phytyl-1,4-benzoquinone = (R,R)-2-methyl-6-phytylhydroquinone
Followed by: step 3

Step 3. Conversion of MPBQ to DMPBQ
Inputs: 2-methyl-6-phytyl-1,4-benzoquinone + AdoMet
Outputs: 2,3-dimethyl-6-phytyl-1,4-benzoquinone + AdoHcy
Takes place in: chloroplast stroma
Catalyst: Homologues of MPBQ methyltransferase [chloroplast inner membrane], methyltransferase activity (EC 2.1.1)
Where:
  AdoMet = S-adenosyl-L-methionine zwitterion
  2,3-dimethyl-6-phytyl-1,4-benzoquinone = (R,R)-2,3-dimethyl-6-phytylhydroquinone
  AdoHcy = S-adenosyl-L-homocysteine zwitterion
  Homologues of MPBQ methyltransferase = any of Tritim_EIv0.3_1216900, Tritim_EIv0.3_1324960

Step 4. Conversion of gamma-tocopherol to alpha-tocopherol
Inputs: AdoMet + gamma-tocopherol
Outputs: AdoHcy + alpha-tocopherol
Takes place in: chloroplast stroma
Where:
  alpha-tocopherol = (R,R,R)-alpha-tocopherol

Step 5. Conversion of delta-tocopherol to beta-tocopherol
Inputs: delta-tocopherol + AdoMet
Outputs: beta-tocopherol + AdoHcy
Takes place in: chloroplast stroma
Catalyst: Homologues of delta-tocopherol methyltransferase, tocopherol C-methyltransferase activity (EC 2.1.1.95)
Where:
  Homologues of delta-tocopherol methyltransferase = any of Tritim_EIv0.3_1331510, Tritim_EIv0.3_1223090

Members (10): Tritim_EIv0.3_0001670, Tritim_EIv0.3_0002990, Tritim_EIv0.3_0003800, Tritim_EIv0.3_0105580, Tritim_EIv0.3_1216900, Tritim_EIv0.3_1223090, Tritim_EIv0.3_1297970, Tritim_EIv0.3_1324960, Tritim_EIv0.3_1331510, Tritim_EIv0.3_1479270

Name of the pathway: Vitamin E biosynthesis
Plant Reactome R-TTI-1119287; GO: vitamin E biosynthetic process (GO:0010189)

Parent pathway: Cofactor biosyntheses